# Dennd2c
Organism: Rattus norvegicus (translated from human by orthology)
Evidence: text mining, prediction, high-throughput screens or automatic expansion of pathway diagrams; not curated as such by hand
Identifier: D3ZX30

Text-mined or predicted regulation:
Tp53 (Cellular tumor antigen p53) regulates transcription of Dennd2c [PAZAR, DoRothEA confidence D; PMID 21394211]
Transcription factors without a cited paper, each regulates transcription of Dennd2c: A0A8I5ZMQ8, E2f4, Egr1, Esr1, Fos, Foxa1, Gata3, Tfap2c [PAZAR, DoRothEA confidence D]; A0A8I6APA0, A6HL66, Bmal1, Etv6, Ncoa2, Ncoa3 [ReMap, DoRothEA confidence D]